L-methionine biosynthesis via de novo pathway in Paramicrosporidium saccamoebae

Class: Amino-acid biosynthesis. Proteins placed by automatic annotation (unreviewed entries).

Sub-pathway: L-homoserine from L-aspartate
Step 2 of 3: aspartate-semialdehyde dehydrogenase (EC 1.2.1.11). Genes: PSACC_01303 (A0A2H9TMA2)
  L-aspartate 4-semialdehyde + phosphate + NADP(+) = 4-phospho-L-aspartate + NADPH + H(+) [RHEA:24284]
Step 3 of 3: homoserine dehydrogenase (EC 1.1.1.3). Genes: PSACC_03014 (A0A2H9THC8)
  L-homoserine + NADP(+) = L-aspartate 4-semialdehyde + NADPH + H(+) [RHEA:15761]
